Caffeine metabolism - Strix uralensis (Ural owl)
KEGG pathway sura00232
Organism: Strix uralensis (Ural owl) (Eukaryotes > Animals > Birds > Strigiformes)
Derived from the reference map by orthology, which does not show that the pathway is active here.
Only part of this genome's gene assignments is listed here.
Class: Metabolism > Biosynthesis of other secondary metabolites

[Reactions]
  1-Methylxanthine => 1-Methyluric acid. 1-Methylxanthine + H2O + Oxygen <=> 1-Methyluric acid + Hydrogen peroxide (R07942, EC 1.17.3.2). Catalysed by xanthine dehydrogenase/oxidase: XDH (141941338).
  1,3,7-Trimethyluric acid => 3,6,8-Trimethylallantoin. 1,3,7-Trimethyluric acid + Oxygen + 2 H2O <=> 3,6,8-Trimethylallantoin + CO2 + Hydrogen peroxide (R07981, EC 1.7.3.3). Catalysed by urate oxidase: 141946848.
  1,7-Dimethylxanthine => 1,7-Dimethyluric acid. 1,7-Dimethylxanthine + Oxygen + H2O <=> 1,7-Dimethyluric acid + Hydrogen peroxide (R07977, EC 1.17.3.2). Catalysed by xanthine dehydrogenase/oxidase: XDH.
  Theobromine => 3,7-Dimethyluric acid. Theobromine + H2O + Oxygen <=> 3,7-Dimethyluric acid + Hydrogen peroxide (R07978, EC 1.17.3.2). Catalysed by xanthine dehydrogenase/oxidase: XDH.
  7-Methylxanthine => 7-Methyluric acid. 7-Methylxanthine + Oxygen + H2O <=> 7-Methyluric acid + Hydrogen peroxide (R07979, EC 1.17.3.2). Catalysed by xanthine dehydrogenase/oxidase: XDH.
